Organism: Edaphobacter modestus. Proteins placed by automatic annotation (unreviewed entries).

Sub-pathway: L-valine from pyruvate
Step 1 of 4: acetolactate synthase (EC 2.2.1.6). Genes: BDD14_4384 (A0A4Q7YYF7), BDD14_4382 (A0A4V2G4Y4)
  2 pyruvate + H(+) = (2S)-2-acetolactate + CO2 [RHEA:25249]
Step 2 of 4: ketol-acid reductoisomerase (NADP(+)) (EC 1.1.1.86); ketol-acid reductoisomerase [NAD(P)(+)] (EC 1.1.1.383). Genes: ilvC (BDD14_4381, A0A4Q7Z009)
  (2R)-2,3-dihydroxy-3-methylbutanoate + NADP(+) = (2S)-2-acetolactate + NADPH + H(+) [RHEA:22068]
  (2R,3R)-2,3-dihydroxy-3-methylpentanoate + NADP(+) = (S)-2-ethyl-2-hydroxy-3-oxobutanoate + NADPH + H(+) [RHEA:13493]
Step 3 of 4: dihydroxy-acid dehydratase (EC 4.2.1.9). Genes: ilvD (BDD14_4386, A0A4Q7YYB9)
  (2R,3R)-2,3-dihydroxy-3-methylpentanoate = (S)-3-methyl-2-oxopentanoate + H2O [RHEA:27694]
  (2R)-2,3-dihydroxy-3-methylbutanoate = 3-methyl-2-oxobutanoate + H2O [RHEA:24809]
Step 4 of 4: branched-chain-amino-acid transaminase (EC 2.6.1.42). Genes: ilvE (BDD14_4058, A0A4Q7YZ36)
  L-valine + 2-oxoglutarate = 3-methyl-2-oxobutanoate + L-glutamate [RHEA:24813]
  L-isoleucine + 2-oxoglutarate = (S)-3-methyl-2-oxopentanoate + L-glutamate [RHEA:24801]
  L-leucine + 2-oxoglutarate = 4-methyl-2-oxopentanoate + L-glutamate [RHEA:18321]

Pathway: L-valine biosynthesis (amino-acid biosynthesis) in Edaphobacter modestus.
